MapMan bin: Carbohydrate metabolism > trehalose metabolism > trehalose-6-phosphate synthase
Species: Magnolia biondii
Database: MapMan bin assignment (PLAZA 5.0)
Identifier: 3.3.1
Parent bin: Carbohydrate metabolism > trehalose metabolism

Genes assigned to this bin (1):
- MBI02_g21200_MAGBIO
